Protein modification > phosphorylation > TKL protein kinase superfamily > URK kinase families > protein kinase (URK-3)
Vanilla planifolia, MapMan bin assignment (PLAZA 5.0)

Identifier: 18.4.1.29.3
Parent bin: Protein modification > phosphorylation > TKL protein kinase superfamily > URK kinase families

Genes assigned to this bin (1):
- HPP92_015072
